EMBL GEMs Erythrobacter luteus KA37: Folate Metabolism
Organism: Erythrobacter luteus KA37
12 reactions and 11 genes.
The model file names no subsystems; reactions are grouped by the subsystem or pathway that their identifiers have in BiGG, VMH, KEGG or MetaCyc, so a group may be only a fragment of its pathway.

- NADPH + Folate -> 7,8-Dihydrofolate + NADP+ in the cytosol. Folate reductase (EC 1.5.1.3), encoded by WP_047004033.1.
- Glycolaldehyde + H2O + NAD+ -> Glycolate + 2 H+ + NADH in the cytosol. Glycolaldehyde dehydrogenase (EC 1.2.1.21), encoded by WP_047003659.1 or WP_047003748.1.
- ATP + 2 Amino 4 hydroxy 6 hydroxymethyl 7 8 dihydropteridine -> AMP + H+ + 2 Amino 4 hydroxy 6 hydroxymethyl 7 8 dihydropteridine diphosphate in the cytosol. 2-amino-4-hydroxy-6-hydroxymethyldihydropteridine diphosphokinase, encoded by WP_047004583.1.
- 4-Aminobenzoate + 2 Amino 4 hydroxy 6 hydroxymethyl 7 8 dihydropteridine diphosphate -> Dihydropteroate + Diphosphate in the cytosol. Dihydropteroate synthase (EC 2.5.1.15), encoded by WP_047002608.1.
- 5,10-Methylenetetrahydrofolate + NADP+ <-> 5,10-Methenyltetrahydrofolate + NADPH in the cytosol. Methylenetetrahydrofolate dehydrogenase (NADP) (EC 1.5.1.5), encoded by WP_047004293.1 or WP_082125018.1.
- H2O + 5,10-Methenyltetrahydrofolate <-> 10-Formyltetrahydrofolate + H+ in the cytosol. Methenyltetrahydrofolate cyclohydrolase (EC 3.5.4.9), encoded by WP_047002575.1 or WP_047004293.1 or WP_082125018.1.
- H2O + 5,10-Methenyltetrahydrofolate -> 5-Formyltetrahydrofolate + H+ in the cytosol. Tetrahydrofolate aminomethyltransferase (EC 2.1.2.10), encoded by WP_047003007.1.
- 5-Formyltetrahydrofolate + H+ -> H2O + 5,10-Methenyltetrahydrofolate in the cytosol. Aminomethyltransferase (EC 2.1.2.10), encoded by WP_047003076.1.
- 5-Formyltetrahydrofolate + L-Glutamate + H+ -> 5,6,7,8-Tetrahydrofolate + N-Formyl-L-glutamate in the cytosol. 5-Formyltetrahydrofolate (EC 2.1.2.5), no gene assigned.
- ATP + Formate + 5,6,7,8-Tetrahydrofolate -> 10-Formyltetrahydrofolate + ADP + Phosphate in the cytosol. Formate-tetrahydrofolate ligase (EC 6.3.4.3), encoded by WP_047002575.1.
- 2 H+ + 5,10-Methylenetetrahydrofolate + NADH -> 5-Methyltetrahydrofolate + NAD+ in the cytosol. 5,10-methylenetetrahydrofolate reductase (NADH) (EC 1.5.1.20), encoded by WP_047002637.1.
- H+ + 5,10-Methylenetetrahydrofolate + NADH -> 5-Methyltetrahydrofolate + NAD+ in the cytosol. 5,10-methylenetetrahydrofolate reductase (NADH) (EC 1.5.1.20), encoded by WP_047002637.1.

Genes: WP_047002608.1, WP_047004033.1, WP_047003076.1, WP_047002575.1, WP_047003659.1, WP_047003748.1, WP_047004583.1, WP_047004293.1, WP_082125018.1, WP_047002637.1, WP_047003007.1